DNA damage response > nonhomologous end-joining (NHEJ) repair > KU-helicase-associated DNA exonuclease (WEX)
Phyllostachys edulis, MapMan bin assignment (PLAZA 5.0)

Identifier: 14.4.2
Parent bin: DNA damage response > nonhomologous end-joining (NHEJ) repair

Genes assigned to this bin (1):
- PH02Gene32129
